Organism: Brucella neotomae 5K33. Proteins placed by automatic annotation (unreviewed entries).

Sub-pathway: L-ornithine and urea from L-arginine
Step 1 of 1: arginase (EC 3.5.3.1). Genes: BANG_02081 (A0A7U8PUR3)
  L-arginine + H2O = urea + L-ornithine [RHEA:20569]

Pathway: urea cycle (nitrogen metabolism) in Brucella neotomae 5K33.
